# Fructose and mannose metabolism - Lactobacillus sp. wkB8
KEGG pathway law00051
Organism: Lactobacillus sp. wkB8 (Prokaryotes > Bacteria > Bacilli > Lactobacillus)
Genes are placed on KEGG's reference pathway by orthology. The organism may not use every step.
Only part of this genome's gene assignments is listed here.
Class: Metabolism > Carbohydrate metabolism

[Reactions]
  D-Fructose 6-phosphate <=> D-Mannose 6-phosphate. D-Mannose 6-phosphate <=> D-Fructose 6-phosphate (R00772, EC 5.3.1.8). Catalysed by mannose-6-phosphate isomerase: LACWKB8_0750.
  D-Fructose => D-Fructose 6-phosphate. ATP + D-Fructose <=> ADP + D-Fructose 6-phosphate (R00760, EC 2.7.1.4). Catalysed by fructokinase: LACWKB8_1464.
  D-Fructose 6-phosphate => D-Fructose 1,6-bisphosphate. ATP + D-Fructose 6-phosphate <=> ADP + D-Fructose 1,6-bisphosphate (R00756, EC 2.7.1.11). Catalysed by 6-phosphofructokinase 1: LACWKB8_0892.
  D-Fructose 1,6-bisphosphate <=> D-Glyceraldehyde 3-phosphate. D-Fructose 1,6-bisphosphate <=> Glycerone phosphate + D-Glyceraldehyde 3-phosphate (R01068, EC 4.1.2.13). Catalysed by fructose-bisphosphate aldolase, class II: LACWKB8_1241, LACWKB8_1630.
  D-Glyceraldehyde 3-phosphate <=> Glycerone phosphate (R01015, EC 5.3.1.1). Catalysed by triosephosphate isomerase (TIM): LACWKB8_0692, LACWKB8_1629.
  D-Fructose 1-phosphate <=> Glycerone phosphate + D-Glyceraldehyde (R02568, EC 4.1.2.13). Catalysed by fructose-bisphosphate aldolase, class II: LACWKB8_1241, LACWKB8_1630.
  D-Fructose 1-phosphate => D-Fructose 1,6-bisphosphate. ATP + D-Fructose 1-phosphate <=> ADP + D-Fructose 1,6-bisphosphate (R13203, EC 2.7.1.56). Catalysed by 1-phosphofructokinase: LACWKB8_1578.
  D-Fructose => D-Fructose 1-phosphate. Protein N(pi)-phospho-L-histidine + D-Fructose <=> Protein histidine + D-Fructose 1-phosphate (R03232, EC 2.7.1.202). Catalysed by fructose PTS system EIIA component: LACWKB8_1364, LACWKB8_1632; fructose PTS system EIIB component: LACWKB8_1363; fructose PTS system EIIBC or EIIC component: LACWKB8_1362, LACWKB8_1577.
  D-Mannose => D-Mannose 6-phosphate. Protein N(pi)-phospho-L-histidine + D-Mannose <=> Protein histidine + D-Mannose 6-phosphate (R02630, EC 2.7.1.191). Catalysed by mannose PTS system EIIA component: LACWKB8_0063, LACWKB8_0072, LACWKB8_0251, LACWKB8_0346, LACWKB8_0603, LACWKB8_1711; mannose PTS system EIIAB component: LACWKB8_0391; mannose PTS system EIID component: LACWKB8_0602.
  D-Sorbitol <=> D-Fructose. D-Sorbitol + NAD+ <=> D-Fructose + NADH + H+ (R00875, EC 1.1.1.14). Catalysed by L-iditol 2-dehydrogenase: LACWKB8_0068, LACWKB8_0203.
  D-Sorbitol => Sorbitol 6-phosphate. Protein N(pi)-phospho-L-histidine + D-Sorbitol <=> Protein histidine + Sorbitol 6-phosphate (R05820, EC 2.7.1.198). Catalysed by glucitol/sorbitol PTS system EIIA component: LACWKB8_0574, LACWKB8_0640; glucitol/sorbitol PTS system EIIB component: LACWKB8_0573.
  Sorbitol 6-phosphate <=> D-Fructose 6-phosphate. Sorbitol 6-phosphate + NAD+ <=> D-Fructose 6-phosphate + NADH + H+ (R07133, EC 1.1.1.140). Catalysed by sorbitol-6-phosphate 2-dehydrogenase: LACWKB8_0173, LACWKB8_0332, LACWKB8_0437, LACWKB8_0569.
  L-Fuculose 1-phosphate => (S)-Lactaldehyde + Glycerone phosphate. L-Fuculose 1-phosphate <=> Glycerone phosphate + (S)-Lactaldehyde (R02262, EC 4.1.2.17). Catalysed by L-fuculose-phosphate aldolase: LACWKB8_0204.
  L-Sorbose => Sorbose 1-phosphate. Protein N(pi)-phospho-L-histidine + L-Sorbose <=> Protein histidine + Sorbose 1-phosphate (R04076, EC 2.7.1.206). Catalysed by sorbose PTS system EIIA component: LACWKB8_0333; sorbose PTS system EIIB component: LACWKB8_0334.
  D-Mannitol 1-phosphate <=> D-Fructose 6-phosphate. D-Mannitol 1-phosphate + NAD+ <=> D-Fructose 6-phosphate + NADH + H+ (R00758, EC 1.1.1.17). Catalysed by mannitol-1-phosphate 5-dehydrogenase: LACWKB8_0171, LACWKB8_0328.
  Mannitol => D-Mannitol 1-phosphate. Protein N(pi)-phospho-L-histidine + Mannitol <=> Protein histidine + D-Mannitol 1-phosphate (R02704, EC 2.7.1.197). Catalysed by mannitol PTS system EIIA component: LACWKB8_0327; mannitol PTS system EIICBA or EIICB component: LACWKB8_0172, LACWKB8_0326.
